EMBL GEMs Oceanibaculum indicum P24: Tyrosine metabolism
Organism: Oceanibaculum indicum P24
3 reactions and 1 gene.
The model file names no subsystems; reactions are grouped by the subsystem or pathway that their identifiers have in BiGG, VMH, KEGG or MetaCyc, so a group may be only a fragment of its pathway.

reaction | equation | compartment | EC | gene rule | PMID
4 carboxy 2 hydroxymuconate 6 semialdehyde dehydrogenase | H2O + Nicotinamide adenine dinucleotide + 2-Hydroxy-5-carboxymethylmuconate-Semialdehyde => 2 H+ + Nicotinamide adenine dinucleotide - reduced + 5-Carboxymethyl-2-hydroxymuconate | cytosol | 1.2.1.60 | - | -
5 carboxymethyl 2 hydroxymuconate delta isomerase | 5-Carboxymethyl-2-hydroxymuconate => 5-Carboxy-2-oxohept-3-enedioate | cytosol | 5.3.3.10 | - | -
2-hydroxyhepta-2,4-diene-1,7-dioate isomerase | 2-Hydroxyhepta-2-4-dienedioate <=> 2-Oxohept-3-ene-1,7-dioate | cytosol | - | WP_008944275.1 | -